Pathway: Folate transport and metabolism - Rhodoluna sp. KAS3
KEGG pathway rhok04981
Organism: Rhodoluna sp. KAS3 (Prokaryotes > Bacteria > Actinomycetota > Rhodoluna)
Projected from a reference pathway through KEGG orthologs, so not all of it need apply to this organism.
Only part of this genome's gene assignments is listed here.
Class: Organismal Systems > Digestive system

## Genes
- glyA1 (RKAS3_02070): glycine hydroxymethyltransferase [K00600; EC 2.1.2.1]
